# Lysine biosynthesis - Jonesia denitrificans
KEGG pathway jde00300
Organism: Jonesia denitrificans (Prokaryotes > Bacteria > Actinomycetota > Jonesia)
The steps and any description are KEGG's general ones. This genome's genes are matched to them by orthology.
Class: Metabolism > Amino acid metabolism

[Lysine biosynthesis, succinyl-DAP pathway, aspartate => lysine (module M00016, complete in this genome)]
(1) L-Aspartate => 4-Phospho-L-aspartate. ATP + L-Aspartate <=> ADP + 4-Phospho-L-aspartate (R00480, EC 2.7.2.4). Catalysed by aspartate kinase: Jden_0419.
(2) 4-Phospho-L-aspartate => L-Aspartate 4-semialdehyde. L-Aspartate 4-semialdehyde + Orthophosphate + NADP+ <=> 4-Phospho-L-aspartate + NADPH + H+ (R02291, EC 1.2.1.11). Catalysed by aspartate-semialdehyde dehydrogenase: Jden_0420.
(3) L-Aspartate 4-semialdehyde => (2S,4S)-4-Hydroxy-2,3,4,5-tetrahydrodipicolinate. L-Aspartate 4-semialdehyde + Pyruvate <=> (2S,4S)-4-Hydroxy-2,3,4,5-tetrahydrodipicolinate + H2O (R10147, EC 4.3.3.7). Catalysed by 4-hydroxy-tetrahydrodipicolinate synthase: Jden_1032, Jden_1188.
(4) (2S,4S)-4-Hydroxy-2,3,4,5-tetrahydrodipicolinate => 2,3,4,5-Tetrahydrodipicolinate. 2,3,4,5-Tetrahydrodipicolinate + NAD+ + H2O <=> (2S,4S)-4-Hydroxy-2,3,4,5-tetrahydrodipicolinate + NADH + H+ (R04198, EC 1.17.1.8). Catalysed by 4-hydroxy-tetrahydrodipicolinate reductase: Jden_1027. Alternatively: 2,3,4,5-Tetrahydrodipicolinate + NADP+ + H2O <=> (2S,4S)-4-Hydroxy-2,3,4,5-tetrahydrodipicolinate + NADPH + H+ (R04199, EC 1.17.1.8). Catalysed by 4-hydroxy-tetrahydrodipicolinate reductase: Jden_1027.
(5) 2,3,4,5-Tetrahydrodipicolinate => N-Succinyl-2-L-amino-6-oxoheptanedioate. Succinyl-CoA + 2,3,4,5-Tetrahydrodipicolinate + H2O <=> CoA + N-Succinyl-2-L-amino-6-oxoheptanedioate (R04365, EC 2.3.1.117). Catalysed by 2,3,4,5-tetrahydropyridine-2,6-dicarboxylate N-succinyltransferase: Jden_0804.
(6) N-Succinyl-2-L-amino-6-oxoheptanedioate <=> N-Succinyl-LL-2,6-diaminoheptanedioate. N-Succinyl-LL-2,6-diaminoheptanedioate + 2-Oxoglutarate <=> N-Succinyl-2-L-amino-6-oxoheptanedioate + L-Glutamate (R04475, EC 2.6.1.17). Catalysed by acetylornithine/N-succinyldiaminopimelate aminotransferase: Jden_1114.
(7) N-Succinyl-LL-2,6-diaminoheptanedioate => LL-2,6-Diaminoheptanedioate. N-Succinyl-LL-2,6-diaminoheptanedioate + H2O <=> Succinate + LL-2,6-Diaminoheptanedioate (R02734, EC 3.5.1.18). Catalysed by succinyl-diaminopimelate desuccinylase: Jden_0805.
(8) LL-2,6-Diaminoheptanedioate <=> meso-2,6-Diaminoheptanedioate (R02735, EC 5.1.1.7). Catalysed by diaminopimelate epimerase: Jden_1049.
(9) meso-2,6-Diaminoheptanedioate => L-Lysine. meso-2,6-Diaminoheptanedioate <=> L-Lysine + CO2 (R00451, EC 4.1.1.20). Catalysed by diaminopimelate decarboxylase: Jden_1792, Jden_2537.

[Further reactions]
2-Oxoadipate <=> L-2-Aminoadipate. L-2-Aminoadipate + 2-Oxoglutarate <=> 2-Oxoadipate + L-Glutamate (R01939, EC 2.6.1.39). Catalysed by 2-aminoadipate transaminase: Jden_2549.
meso-2,6-Diaminoheptanedioate => UDP-N-acetylmuramoyl-L-alanyl-gamma-D-glutamyl-meso-2,6-diaminopimelate. ATP + UDP-N-acetylmuramoyl-L-alanyl-D-glutamate + meso-2,6-Diaminoheptanedioate <=> ADP + Orthophosphate + UDP-N-acetylmuramoyl-L-alanyl-gamma-D-glutamyl-meso-2,6-diaminopimelate (R02788, EC 6.3.2.13). Catalysed by UDP-N-acetylmuramoyl-L-alanyl-D-glutamate--2,6-diaminopimelate ligase: Jden_1069.
UDP-N-acetylmuramoyl-L-alanyl-gamma-D-glutamyl-meso-2,6-diaminopimelate => UDP-N-acetylmuramoyl-L-alanyl-D-glutamyl-6-carboxy-L-lysyl-D-alanyl-D-alanine. ATP + UDP-N-acetylmuramoyl-L-alanyl-gamma-D-glutamyl-meso-2,6-diaminopimelate + D-Alanyl-D-alanine <=> ADP + Orthophosphate + UDP-N-acetylmuramoyl-L-alanyl-D-glutamyl-6-carboxy-L-lysyl-D-alanyl-D-alanine (R04617, EC 6.3.2.10). Catalysed by UDP-N-acetylmuramoyl-tripeptide--D-alanyl-D-alanine ligase: Jden_1070.
L-Homoserine <=> L-Aspartate 4-semialdehyde. L-Homoserine + NAD+ <=> L-Aspartate 4-semialdehyde + NADH + H+ (R01773, EC 1.1.1.3). Catalysed by homoserine dehydrogenase: Jden_1790.
L-Homoserine <=> L-Aspartate 4-semialdehyde. L-Homoserine + NADP+ <=> L-Aspartate 4-semialdehyde + NADPH + H+ (R01775, EC 1.1.1.3). Catalysed by homoserine dehydrogenase: Jden_1790.

[Modules complete in this genome]
Lysine biosynthesis, succinyl-DAP pathway, aspartate => lysine (M00016)
